Pentose phosphate pathway in Donghicola tyrosinivorans

Class: Carbohydrate degradation. Proteins placed by automatic annotation (unreviewed entries).

Sub-pathway: D-ribose 5-phosphate from D-ribulose 5-phosphate (non-oxidative stage)
Step 1 of 1: ribose-5-phosphate isomerase (EC 5.3.1.6). Genes: rpiA (CLV74_101133, A0A2T0X4X7)
  aldehydo-D-ribose 5-phosphate = D-ribulose 5-phosphate [RHEA:14657]

Sub-pathway: D-glyceraldehyde 3-phosphate and beta-D-fructose 6-phosphate from D-ribose 5-phosphate and D-xylulose 5-phosphate (non-oxidative stage)
Step 2 of 3: transaldolase (EC 2.2.1.2). Genes: tal (CLV74_11529, A0A2T0WFW9)
  D-sedoheptulose 7-phosphate + D-glyceraldehyde 3-phosphate = D-erythrose 4-phosphate + beta-D-fructose 6-phosphate [RHEA:17053]

Sub-pathway: D-ribulose 5-phosphate from D-glucose 6-phosphate (oxidative stage)
Step 1 of 3: glucose-6-phosphate dehydrogenase (NADP(+)) (EC 1.1.1.49); glucose-6-phosphate dehydrogenase [NAD(P)(+)] (EC 1.1.1.363). Genes: zwf (CLV74_11744, A0A2T0WES9)
  D-glucose 6-phosphate + NADP(+) = 6-phospho-D-glucono-1,5-lactone + NADPH + H(+) [RHEA:15841]
Step 2 of 3: 6-phosphogluconolactonase (EC 3.1.1.31). Genes: pgl (CLV74_11743, A0A2T0WET5)
  6-phospho-D-glucono-1,5-lactone + H2O = 6-phospho-D-gluconate + H(+) [RHEA:12556]
Step 3 of 3: phosphogluconate dehydrogenase (NADP(+)-dependent, decarboxylating) (EC 1.1.1.44). Genes: CLV74_102400 (A0A2T0X0Q9)
  6-phospho-D-gluconate + NADP(+) = D-ribulose 5-phosphate + CO2 + NADPH [RHEA:10116]
